One subsystem of Path2Models BMID000000142240, a genome-scale metabolic model of Ajellomyces capsulata (strain NAm1 / WU24): 14 reactions and 10 genes.
The model assigns no subsystems; reactions are grouped by the KEGG pathway of their KEGG reaction, so a group may be only a fragment of its pathway. Arrows are two-way because the pipeline did not curate directions.

1. acyl-CoA: phytosphingosine N-acyltransferase, EC 2.3.1.24
   CoA + N-acyl-4-hydroxysphinganine <=> acyl-CoA + 4-hydroxysphinganine  (intracellular)
   Genes: HCAG_02470 or HCAG_08955

2. acyl-CoA:sphingosine N-acyltransferase, EC 2.3.1.24
   H(+) + CoA + N-acyl-sphinganine <=> sphinganine + acyl-CoA  (intracellular)
   Genes: HCAG_02470 or HCAG_08955

3. N-acylsphingosine amidohydrolase, EC 3.5.1.23
   H2O + N-acyl-sphinganine <=> sphinganine + fatty acid anion  (intracellular)
   Genes: HCAG_06125

4. Phytoceramide amidohydrolase, EC 3.5.1.23
   H2O + N-acyl-4-hydroxysphinganine <=> fatty acid anion + 4-hydroxysphinganine  (intracellular)
   Genes: HCAG_02470 or HCAG_08955

5. Sphinganine, NADPH: oxygen oxidoreductase (4-hydroxylating), EC 1.14.-.-, 1.14.13.169
   H2O + NADP(+) + 4-hydroxysphinganine <=> H(+) + sphinganine + dioxygen + NADPH  (intracellular)
   Genes: HCAG_02142

6. R06519, EC 1.14.-.-
   AH2 + dioxygen + N-acyl-sphinganine <=> N-acylsphingosine + 2 H2O + an oxidized electron acceptor  (intracellular)
   Genes: HCAG_05618

7. UDP-glucose:N-acylsphingosine D-glucosyltransferase, EC 2.4.1.80
   H(+) + UDP + beta-D-glucosyl-(1<->1)-ceramide <=> N-acylsphingosine + UDP-D-glucose(2-)  (intracellular)
   Genes: HCAG_00590

8. D-Glucosyl-N-acylsphingosine glucohydrolase, EC 3.2.1.45, 3.2.1.62
   H2O + beta-D-glucosyl-(1<->1)-ceramide <=> N-acylsphingosine + D-glucopyranose  (intracellular)
   Genes: HCAG_00590

9. Dihydroceramide, NADPH: oxygen oxidoreductase (4-hydroxylating)
   H2O + NADP(+) + N-acyl-4-hydroxysphinganine <=> H(+) + dioxygen + NADPH + N-acyl-sphinganine  (intracellular)
   Genes: HCAG_02142

10. ATP:sphinganine 1-phosphotransferase, EC 2.7.1.91
   H(+) + (2S,3R)-2-azaniumyl-3-hydroxyoctadecyl phosphate + ADP <=> ATP + sphinganine  (intracellular)
   Genes: HCAG_01797

11. Palmitoyl-CoA:L-serine C-palmitoyltransferase (decarboxylating), EC 2.3.1.50
   H(+) + L-serine + palmitoyl-CoA <=> CoA + CO(2) + 3-dehydro-D-sphinganine  (intracellular)
   Genes: HCAG_01298 or HCAG_05290

12. Sphinganine-1-phosphate pamlmitaldehyde-lyase, EC 4.1.2.27
   (2S,3R)-2-azaniumyl-3-hydroxyoctadecyl phosphate <=> phosphoethanolamine + hexadecanal  (intracellular)
   Genes: HCAG_06103

13. sphingosine-1-phosphate palmitaldehyde-lyase (phosphoethanolamine-forming), EC 4.1.2.-, 4.1.2.27
   trans-hexadec-2-enal + phosphoethanolamine <=> sphingosine 1-phosphate  (intracellular)
   Genes: HCAG_06103

14. ATP:sphingosine 1-phosphotransferase, EC 2.7.1.91
   H(+) + sphingosine 1-phosphate + ADP <=> sphingosine(1+) + ATP  (intracellular)
   Genes: HCAG_01797

Subsystem: Sphingolipid metabolism